A KEGG organism pathway
Organism: Lelliottia jeotgali (Prokaryotes > Bacteria > Enterobacteria > Lelliottia)
Projected from a reference pathway through KEGG orthologs, so not all of it need apply to this organism.

[Reaction sequence 1]
1) Pyruvate => (S)-2-Acetolactate. (S)-2-Acetolactate + CO2 <=> 2 Pyruvate (R00226, EC 2.2.1.6). Catalysed by acetolactate synthase I/II/III large subunit: LJPFL01_0028, LJPFL01_0714, LJPFL01_4134; acetolactate synthase I/III small subunit: LJPFL01_0029, LJPFL01_0715; acetolactate synthase II small subunit: LJPFL01_4133.
2) (S)-2-Acetolactate <=> 3-Hydroxy-3-methyl-2-oxobutanoic acid (R05071, EC 1.1.1.86). Catalysed by ketol-acid reductoisomerase: LJPFL01_4128.
3) 3-Hydroxy-3-methyl-2-oxobutanoic acid <=> (R)-2,3-Dihydroxy-3-methylbutanoate. (R)-2,3-Dihydroxy-3-methylbutanoate + NADP+ <=> 3-Hydroxy-3-methyl-2-oxobutanoic acid + NADPH + H+ (R04440, EC 1.1.1.86). Catalysed by ketol-acid reductoisomerase: LJPFL01_4128.
  Alternative to steps 2-3: (S)-2-Acetolactate => (R)-2,3-Dihydroxy-3-methylbutanoate. (R)-2,3-Dihydroxy-3-methylbutanoate + NADP+ <=> (S)-2-Acetolactate + NADPH + H+ (R04439, EC 1.1.1.86). Catalysed by ketol-acid reductoisomerase: LJPFL01_4128.
4) (R)-2,3-Dihydroxy-3-methylbutanoate => 3-Methyl-2-oxobutanoic acid. (R)-2,3-Dihydroxy-3-methylbutanoate <=> 3-Methyl-2-oxobutanoic acid + H2O (R04441, EC 4.2.1.9). Catalysed by dihydroxy-acid dehydratase: LJPFL01_4131.
5) 3-Methyl-2-oxobutanoic acid => L-Valine. L-Valine + 2-Oxoglutarate <=> 3-Methyl-2-oxobutanoic acid + L-Glutamate (R01214, EC 2.6.1.42). Catalysed by branched-chain amino acid aminotransferase: LJPFL01_4132.
6) New starting compound: 2-Oxobutanoate => (S)-2-Aceto-2-hydroxybutanoate. Pyruvate + 2-Oxobutanoate <=> (S)-2-Aceto-2-hydroxybutanoate + CO2 (R08648, EC 2.2.1.6). Catalysed by acetolactate synthase I/II/III large subunit: LJPFL01_0028, LJPFL01_0714, LJPFL01_4134; acetolactate synthase I/III small subunit: LJPFL01_0029, LJPFL01_0715; acetolactate synthase II small subunit: LJPFL01_4133.
7) (S)-2-Aceto-2-hydroxybutanoate <=> (R)-3-Hydroxy-3-methyl-2-oxopentanoate (R05069, EC 1.1.1.86). Catalysed by ketol-acid reductoisomerase: LJPFL01_4128.
8) (R)-3-Hydroxy-3-methyl-2-oxopentanoate <=> (R)-2,3-Dihydroxy-3-methylpentanoate. (R)-2,3-Dihydroxy-3-methylpentanoate + NADP+ <=> (R)-3-Hydroxy-3-methyl-2-oxopentanoate + NADPH + H+ (R05068, EC 1.1.1.86). Catalysed by ketol-acid reductoisomerase: LJPFL01_4128.
9) (R)-2,3-Dihydroxy-3-methylpentanoate => (S)-3-Methyl-2-oxopentanoic acid. (R)-2,3-Dihydroxy-3-methylpentanoate <=> (S)-3-Methyl-2-oxopentanoic acid + H2O (R05070, EC 4.2.1.9). Catalysed by dihydroxy-acid dehydratase: LJPFL01_4131.
10) (S)-3-Methyl-2-oxopentanoic acid => L-Isoleucine. L-Isoleucine + 2-Oxoglutarate <=> (S)-3-Methyl-2-oxopentanoic acid + L-Glutamate (R02199, EC 2.6.1.42). Catalysed by branched-chain amino acid aminotransferase: LJPFL01_4132.

[Reaction sequence 2]
1) 3-Methyl-2-oxobutanoic acid + Acetyl-CoA => alpha-Isopropylmalate. alpha-Isopropylmalate + CoA <=> Acetyl-CoA + 3-Methyl-2-oxobutanoic acid + H2O (R01213, EC 2.3.3.13). Catalysed by 2-isopropylmalate synthase: LJPFL01_0712, LJPFL01_3207.
2) alpha-Isopropylmalate <=> (2R,3S)-3-Isopropylmalate. alpha-Isopropylmalate <=> 2-Isopropylmaleate + H2O (R03968, EC 4.2.1.33). Catalysed by 3-isopropylmalate/(R)-2-methylmalate dehydratase large subunit: LJPFL01_0710; 3-isopropylmalate/(R)-2-methylmalate dehydratase small subunit: LJPFL01_0709. Then: (2R,3S)-3-Isopropylmalate <=> 2-Isopropylmaleate + H2O (R04001, EC 4.2.1.33). Catalysed by 3-isopropylmalate/(R)-2-methylmalate dehydratase large subunit: LJPFL01_0710; 3-isopropylmalate/(R)-2-methylmalate dehydratase small subunit: LJPFL01_0709.
3) (2R,3S)-3-Isopropylmalate => 4-Methyl-2-oxopentanoate. (2R,3S)-3-Isopropylmalate + NAD+ <=> (2S)-2-Isopropyl-3-oxosuccinate + NADH + H+ (R04426, EC 1.1.1.85). Catalysed by 3-isopropylmalate dehydrogenase: LJPFL01_0711. Then: 4-Methyl-2-oxopentanoate + CO2 <=> (2S)-2-Isopropyl-3-oxosuccinate (R01652). Non-enzymatic.

[Reaction sequence 3 (genes listed for only part of it)]
1) Pyruvate => (R)-2-Methylmalate. Reaction R07399. No gene is listed for this step.
2) (R)-2-Methylmalate => 2-Methylmaleate. (R)-2-Methylmalate <=> 2-Methylmaleate + H2O (R03896, EC 4.2.1.35). Catalysed by 3-isopropylmalate/(R)-2-methylmalate dehydratase large subunit: LJPFL01_0710; 3-isopropylmalate/(R)-2-methylmalate dehydratase small subunit: LJPFL01_0709.
3) 2-Methylmaleate => D-erythro-3-Methylmalate. 2-Methylmaleate + H2O <=> D-erythro-3-Methylmalate (R03898, EC 4.2.1.35). Catalysed by 3-isopropylmalate/(R)-2-methylmalate dehydratase large subunit: LJPFL01_0710; 3-isopropylmalate/(R)-2-methylmalate dehydratase small subunit: LJPFL01_0709.
4) D-erythro-3-Methylmalate => 2-Oxobutanoate. 2-Oxobutanoate + CO2 + NADH + H+ <=> D-erythro-3-Methylmalate + NAD+ (R00994, EC 1.1.1.85). Catalysed by 3-isopropylmalate dehydrogenase: LJPFL01_0711.

[Further reactions]
  L-Threonine => 2-Oxobutanoate. L-Threonine <=> 2-Oxobutanoate + Ammonia (R00996, EC 4.3.1.19). Catalysed by threonine dehydratase: LJPFL01_3667, LJPFL01_4130.
  3-Methyl-2-oxobutanoic acid <=> L-Valine. L-Valine + Pyruvate <=> 3-Methyl-2-oxobutanoic acid + L-Alanine (R01215, EC 2.6.1.66). Catalysed by valine--pyruvate aminotransferase: LJPFL01_0153; alanine-synthesizing transaminase: LJPFL01_2906.
  L-Leucine <=> 4-Methyl-2-oxopentanoate. L-Leucine + 2-Oxoglutarate <=> 4-Methyl-2-oxopentanoate + L-Glutamate (R01090, EC 2.6.1.42). Catalysed by branched-chain amino acid aminotransferase: LJPFL01_4132.

Name of this pathway: Valine, leucine and isoleucine biosynthesis - Lelliottia jeotgali
KEGG pathway lef00290
Class: Metabolism > Amino acid metabolism

[Modules complete in this genome]
  Valine/isoleucine biosynthesis, pyruvate => valine / 2-oxobutanoate => isoleucine (M00019)
  Isoleucine biosynthesis, threonine => 2-oxobutanoate => isoleucine (M00570)
  Leucine biosynthesis, 2-oxoisovalerate => 2-oxoisocaproate (M00432)
